Lipoprotein biosynthesis (diacylglyceryl transfer) in Pseudomonas cerasi

Class: Protein modification. Proteins placed by automatic annotation (unreviewed entries).

Member: phosphatidylglycerol--prolipoprotein diacylglyceryl transferase (EC 2.5.1.145). Genes: lgt (PL963_00311, A0A193SIK5)
  L-cysteinyl-[prolipoprotein] + a 1,2-diacyl-sn-glycero-3-phospho-(1'-sn-glycerol) = an S-1,2-diacyl-sn-glyceryl-L-cysteinyl-[prolipoprotein] + sn-glycerol 1-phosphate + H(+) [RHEA:56712]
